Organism: Musa acuminata
Source: MapMan bin assignment (PLAZA 5.0)

Genes assigned to this bin (28):
Ma10_g04930, Ma05_g31600, Ma07_g14800, Ma09_g04950, Ma08_g19830, Ma08_g01470, Ma10_g12990, Ma02_g17830, Ma05_g30100, Ma01_g11240, Ma03_g09320, Ma05_g10820, Ma07_g19510, Ma08_g01860, Ma00_g02330, Ma04_g35950, Ma08_g27800, Ma07_g04160, Ma06_g17450, Ma03_g15230, Ma09_g04070, Ma09_g06490, Ma04_g37130, Ma07_g07440, Ma10_g08360,
Ma04_g32050, Ma09_g10950, Ma10_g26500

MapMan bin: RNA biosynthesis > transcriptional regulation > Homeobox  transcription factor superfamily > transcription factor (WOX)
Identifier: 15.5.3.6
Parent bin: RNA biosynthesis > transcriptional regulation > Homeobox  transcription factor superfamily
